Organism: Solanum lycopersicum
Source: MapMan bin assignment (PLAZA 5.0)

Genes assigned to this bin (1):
- LOC101246378 (ureidoglycolate hydrolase)

MapMan bin: Nucleotide metabolism > purines > catabolism > ureidoglycolate amidohydrolase
Identifier: 6.1.5.10
Parent bin: Nucleotide metabolism > purines > catabolism
